UMP biosynthesis via salvage pathway in Maribellus luteus

Class: Pyrimidine metabolism. Proteins placed by automatic annotation (unreviewed entries).

Sub-pathway: UMP from uridine
Step 1 of 1: uridine/cytidine kinase (EC 2.7.1.48). Genes: D1614_10825 (A0A399SXJ4)
  cytidine + ATP = CMP + ADP + H(+) [RHEA:24674]
  uridine + ATP = UMP + ADP + H(+) [RHEA:16825]
